Organism: Homo sapiens
Evidence: text mining, prediction, high-throughput screens or automatic expansion of pathway diagrams; not curated as such by hand

Text-mined or predicted regulation:
- Transcription factors without a cited paper, each regulates transcription of [this gene product]: CEBPA, EGR1, FOXA1, TFAP2C, ZNF263 [PAZAR, DoRothEA confidence D]

Intercellular roles and location: intracellular

Target: EXOC3L2
Identifier: Q2M3D2
Protein name: Exocyst complex component 3-like protein 2